Glycine, serine and threonine metabolism - Eubacterium ventriosum
KEGG pathway evn00260
Organism: Eubacterium ventriosum (Prokaryotes > Bacteria > Clostridia > Eubacterium)
Derived from the reference map by orthology, which does not show that the pathway is active here.
Class: Metabolism > Amino acid metabolism

[Threonine biosynthesis, aspartate => homoserine => threonine (module M00018, complete in this genome)]
1. L-Aspartate => 4-Phospho-L-aspartate. ATP + L-Aspartate <=> ADP + 4-Phospho-L-aspartate (R00480, EC 2.7.2.4). Catalysed by aspartate kinase: NQ558_12525.
2. 4-Phospho-L-aspartate => L-Aspartate 4-semialdehyde. L-Aspartate 4-semialdehyde + Orthophosphate + NADP+ <=> 4-Phospho-L-aspartate + NADPH + H+ (R02291, EC 1.2.1.11). Catalysed by aspartate-semialdehyde dehydrogenase: asd (NQ558_09165).
3. L-Aspartate 4-semialdehyde <=> L-Homoserine. L-Homoserine + NAD+ <=> L-Aspartate 4-semialdehyde + NADH + H+ (R01773, EC 1.1.1.3). Catalysed by homoserine dehydrogenase: NQ558_12530. Alternatively: L-Homoserine + NADP+ <=> L-Aspartate 4-semialdehyde + NADPH + H+ (R01775, EC 1.1.1.3). Catalysed by homoserine dehydrogenase: NQ558_12530.
4. L-Homoserine => O-Phospho-L-homoserine. ATP + L-Homoserine <=> ADP + O-Phospho-L-homoserine (R01771, EC 2.7.1.39). Catalysed by phosphoserine / homoserine phosphotransferase: thrH (NQ558_10610).
5. O-Phospho-L-homoserine => L-Threonine. O-Phospho-L-homoserine + H2O <=> L-Threonine + Orthophosphate (R01466, EC 4.2.3.1). Catalysed by threonine synthase: thrC (NQ558_10085).

[Serine biosynthesis, glycerate-3P => serine (module M00020, complete in this genome)]
1. 3-Phospho-D-glycerate <=> 3-Phosphonooxypyruvate. 3-Phospho-D-glycerate + NAD+ <=> 3-Phosphonooxypyruvate + NADH + H+ (R01513, EC 1.1.1.95). Catalysed by D-3-phosphoglycerate dehydrogenase / 2-oxoglutarate reductase: NQ558_09220.
2. 3-Phosphonooxypyruvate <=> O-Phospho-L-serine. O-Phospho-L-serine + 2-Oxoglutarate <=> 3-Phosphonooxypyruvate + L-Glutamate (R04173, EC 2.6.1.52). Catalysed by phosphoserine aminotransferase: serC (NQ558_09225).
3. O-Phospho-L-serine => L-Serine. O-Phospho-L-serine + H2O <=> L-Serine + Orthophosphate (R00582, EC 3.1.3.3). Catalysed by phosphoserine / homoserine phosphotransferase: thrH.

[Further reactions]
  Glycine <=> L-Serine. 5,10-Methylenetetrahydrofolate + Glycine + H2O <=> Tetrahydrofolate + L-Serine (R00945, EC 2.1.2.1). Catalysed by glycine hydroxymethyltransferase: NQ558_09265.
  L-Serine => Pyruvate. L-Serine <=> Pyruvate + Ammonia (R00220, EC 4.3.1.17, 4.3.1.19). Catalysed by L-serine dehydratase: sdaAB (NQ558_05480), sdaAA (NQ558_05485); threonine dehydratase: ilvA (NQ558_08335).
  L-Threonine => 2-Oxobutanoate. L-Threonine <=> 2-Oxobutanoate + Ammonia (R00996, EC 4.3.1.19). Catalysed by threonine dehydratase: ilvA.
  L-Serine => L-Tryptophan. L-Serine + Indoleglycerol phosphate <=> L-Tryptophan + D-Glyceraldehyde 3-phosphate + H2O (R02722, EC 4.2.1.20). Catalysed by tryptophan synthase alpha chain: trpA (NQ558_07720); tryptophan synthase beta chain: trpB (NQ558_07715).
  D-Glycerate <=> Hydroxypyruvate. D-Glycerate + NAD+ <=> Hydroxypyruvate + NADH + H+ (R01388, EC 1.1.1.29). Catalysed by glycerate dehydrogenase: NQ558_09905.
  D-Glycerate => 2-Phospho-D-glycerate. D-Glycerate + ATP <=> 2-Phospho-D-glycerate + ADP (R08572, EC 2.7.1.165). Catalysed by glycerate 2-kinase: NQ558_04805.
  2-Phospho-D-glycerate <=> 3-Phospho-D-glycerate (R01518, EC 5.4.2.12). Catalysed by 2,3-bisphosphoglycerate-independent phosphoglycerate mutase: gpmI (NQ558_07000).

[Modules complete in this genome]
  Serine biosynthesis, glycerate-3P => serine (M00020)
  Threonine biosynthesis, aspartate => homoserine => threonine (M00018)
